NAD(+) biosynthesis in Lactiplantibacillus plantarum WCFS1

Class: Cofactor biosynthesis. Proteins placed by automatic annotation (unreviewed entries).

Sub-pathway: nicotinate D-ribonucleotide from nicotinate
Step 1 of 1: nicotinate phosphoribosyltransferase (EC 6.3.4.21). Genes: nadC1 (lp_0565, F9UL36), nadC2 (lp_2771, F9URP1)
  5-phospho-alpha-D-ribose 1-diphosphate + nicotinate + ATP + H2O = nicotinate beta-D-ribonucleotide + ADP + phosphate + diphosphate [RHEA:36163]
